Organism: Magnolia biondii
Source: MapMan bin assignment (PLAZA 5.0)

Genes assigned to this bin (2):
- MBI04_g36019_MAGBIO
- MBI04_g20983_MAGBIO

MapMan bin: DNA damage response > DNA damage sensing and signalling > DNA damage checkpoint activation > ATR-ATRIP DNA damage sensor complex > kinase co-activator component ATRIP
Identifier: 14.1.3.1.2
Parent bin: DNA damage response > DNA damage sensing and signalling > DNA damage checkpoint activation > ATR-ATRIP DNA damage sensor complex
